RNA biosynthesis > RNA polymerase II-dependent transcription > transcription co-activation > TAF module shared with SAGA/TFIId complexes > component TAF5
Saccharum spontaneum, MapMan bin assignment (PLAZA 5.0)

Identifier: 15.3.4.1.1
Parent bin: RNA biosynthesis > RNA polymerase II-dependent transcription > transcription co-activation > TAF module shared with SAGA/TFIId complexes

Genes assigned to this bin (4):
Sspon.01G0044800-1B, Sspon.08G0004850-1A, Sspon.08G0004850-2B, Sspon.08G0004850-3C
